AGORA2 Lactobacillus vaginalis ERR2221166: Galactose metabolism
Organism: Lactobacillus vaginalis ERR2221166
6 reactions and 7 genes.
Reactions are grouped by the subsystem they have in other AGORA2 strains.

reaction | equation | compartment | EC | gene rule | PMID
LACZ: b-galactosidase | H2O + Lactose → D-Galactose + D-glucose | cytoplasm | 3.2.1.23 | ERR2221166.contigs.RAST.CDS.907 or ERR2221166.contigs.RAST.CDS.1248 or ERR2221166.contigs.RAST.CDS.908 | -
GALK: Galactokinase | ATP + D-Galactose → ADP + D-galactopyranose 1-phosphate + H+ | cytoplasm | 2.7.1.6 | ERR2221166.contigs.RAST.CDS.1324 | -
GALT: Galactose-1-Phosphate Uridylyltransferase | D-galactopyranose 1-phosphate + H+ + UTP ⇌ Diphosphate + UDP-D-galactose(2-) | cytoplasm | 2.7.7.10, 2.7.7.64 | ERR2221166.contigs.RAST.CDS.1325 | -
UDPG4E: UDPglucose 4-Epimerase | UDPglucose ⇌ UDP-D-galactose(2-) | cytoplasm | 5.1.3.2 | ERR2221166.contigs.RAST.CDS.972 | -
UGLT: UDPglucose-Hexose-1-Phosphate Uridylyltransferase | D-galactopyranose 1-phosphate + UDPglucose ⇌ D-Glucose 1-phosphate + UDP-D-galactose(2-) | cytoplasm | 2.7.7.12 | - | -
GALU: UTP-Glucose-1-Phosphate Uridylyltransferase | D-Glucose 1-phosphate + H+ + UTP ⇌ Diphosphate + UDPglucose | cytoplasm | 2.7.7.9 | ERR2221166.contigs.RAST.CDS.1565 | -

Genes: ERR2221166.contigs.RAST.CDS.1324, ERR2221166.contigs.RAST.CDS.1325, ERR2221166.contigs.RAST.CDS.1565, ERR2221166.contigs.RAST.CDS.907, ERR2221166.contigs.RAST.CDS.1248, ERR2221166.contigs.RAST.CDS.908, ERR2221166.contigs.RAST.CDS.972